Triacylglycerol biosynthesis in Amycolatopsis panacis

Class: Glycerolipid metabolism. Proteins placed by automatic annotation (unreviewed entries).

Member: diacylglycerol O-acyltransferase (EC 2.3.1.20). Genes: D5S19_20650 (A0A419I0L3), D5S19_21050 (A0A419I0M4), D5S19_19615 (A0A419I1H2), D5S19_09905 (A0A419I6S1), D5S19_09910 (A0A419I6S7)
  an acyl-CoA + a 1,2-diacyl-sn-glycerol = a triacyl-sn-glycerol + CoA [RHEA:10868]
